L-phenylalanine biosynthesis in Caldichromatium japonicum

Class: Amino-acid biosynthesis. Proteins placed by automatic annotation (unreviewed entries).

Sub-pathway: phenylpyruvate from prephenate
Step 1 of 1: prephenate dehydratase (EC 4.2.1.51); chorismate mutase (EC 5.4.99.5). Genes: pheA (GWK36_08120, A0A6G7VD02)
  prephenate + H(+) = 3-phenylpyruvate + CO2 + H2O [RHEA:21648]
  chorismate = prephenate [RHEA:13897]
